Oxidative phosphorylation - Coccidioides posadasii
KEGG pathway cpw00190
Organism: Coccidioides posadasii (Eukaryotes > Fungi > Ascomycetes > Eurotiomycetes)
Derived from the reference map by orthology, which does not show that the pathway is active here.
Class: Metabolism > Energy metabolism

Reactions:
- Succinate + Quinone => Fumarate + Hydroquinone. Quinone + Succinate <=> Hydroquinone + Fumarate (R02164, EC 1.3.5.1). Catalysed by succinate dehydrogenase (ubiquinone) flavoprotein subunit: CPC735_030760, CPC735_039850; succinate dehydrogenase (ubiquinone) iron-sulfur subunit: CPC735_024240; succinate dehydrogenase (ubiquinone) cytochrome b560 subunit: CPC735_030790; succinate dehydrogenase (ubiquinone) membrane anchor subunit: CPC735_010220.
- Ubiquinone + NADH + H+ => Ubiquinol + NAD+. Ubiquinone + NADH + H+ + 4 H+ <=> Ubiquinol + NAD+ + 4 H+ (R11945, EC 7.1.1.2). Catalysed by NADH dehydrogenase (ubiquinone) Fe-S protein 1: CPC735_028430; NADH dehydrogenase (ubiquinone) Fe-S protein 2: CPC735_071740; NADH dehydrogenase (ubiquinone) Fe-S protein 3: CPC735_050620; NADH dehydrogenase (ubiquinone) Fe-S protein 7: CPC735_001880, CPC735_011800; NADH dehydrogenase (ubiquinone) Fe-S protein 8: CPC735_003840; NADH dehydrogenase (ubiquinone) flavoprotein 1: CPC735_049350; NADH dehydrogenase (ubiquinone) flavoprotein 2: CPC735_053350.
- Ubiquinone + Succinate <=> Ubiquinol + Fumarate (R13223, EC 1.3.5.1). Catalysed by succinate dehydrogenase (ubiquinone) flavoprotein subunit: CPC735_030760, CPC735_039850; succinate dehydrogenase (ubiquinone) iron-sulfur subunit: CPC735_024240.

Other genes on the map:
- CPC735_055420: NADH-ubiquinone oxidoreductase 21 kDa subunit, mitochondrial precursor, putative [K03937]
- CPC735_004650: hypothetical protein [K03938]
- CPC735_029140: NADH-ubiquinone oxidoreductase, putative [K03939]
- CPC735_012350: NADH-ubiquinone oxidoreductase, putative [K03946]
- CPC735_019840: ETC complex I subunit conserved region family protein [K03949]
- CPC735_036610: NADH-ubiquinone oxidoreductase 14.8 kDa subunit, putative [K03950]
- CPC735_032960: NADH-ubiquinone oxidoreductase, putative [K03952]
- CPC735_047680: NADH-ubiquinone oxidoreductase 40 kDa subunit, mitochondrial precursor, putative [K03953]
- CPC735_003830: NADH-ubiquinoneoxido reductase, putative [K03955]
- CPC735_042680: NADH dehydrogenase, putative [K11353]
- CPC735_026710: NADH-ubiquinone oxidoreductase B12 subunit family protein [K03959]
- CPC735_060530: conserved hypothetical protein [K03963]
- CPC735_042350: hypothetical protein [K03964]
- CPC735_038240: complex 1 protein (LYR family) protein [K03965]
- CPC735_055460: pyridine nucleotide-disulphide oxidoreductase domain containing protein [K03885; EC 1.6.5.9]
- CPC735_014920: external NADH-ubiquinone oxidoreductase 1, mitochondrial precursor, putative [K03885; EC 1.6.5.9]
- CPC735_055790: Ubiquinol-cytochrome c reductase iron-sulfur subunit, putative [K00411; EC 7.1.1.8]
- CPC735_011520: cytochrome c1, heme protein, mitochondrial precursor, putative [K00413]
- CPC735_028220: ubiquinol-cytochrome-c reductase, putative [K00415]
- CPC735_002990: ubiquinol-cytochrome C reductase complex 14kD subunit, putative [K00417]
- CPC735_024160: Ubiquinol-cytochrome C reductase complex ubiquinone-binding proteinQP-C precursor, putative [K00418]
- CPC735_052630: ubiquinol-cytochrome C reductase, putative [K00419]
- CPC735_063690: protoheme IX farnesyltransferase family protein [K02257; EC 2.5.1.141]
- CPC735_028070: Cytochrome c oxidase polypeptide V, mitochondrial precursor, putative [K02263]
- CPC735_029640: Cytochrome c oxidase polypeptide VI, mitochondrial precursor, putative [K02264]
- CPC735_072150: Cytochrome c oxidase polypeptide IV, mitochondrial precursor, putative [K02265]
- CPC735_058060: cytochrome c oxidase polypeptide VIa, mitochondrial precursor, putative [K02266]
- CPC735_067960: cytochrome c oxidase polypeptide VIb, putative [K02267]
- CPC735_067610: cytochrome c oxidase subunit 7A precursor, putative [K02269]
- CPC735_002600: hypothetical protein [K02272]
- CPC735_064930: Cytochrome c oxidase assembly protein COX11, mitochondrial precursor, putative [K02258]
- CPC735_051020: Cytochrome oxidase assembly protein [K02259; EC 1.17.99.9]
- CPC735_039770: Cytochrome C oxidase copper chaperone family protein [K02260]
- CPC735_068100: cytochrome c, putative [K08738]
- CPC735_074150: ATP synthase alpha chain, mitochondrial precursor, putative [K02132]
- CPC735_028050: ATP synthase beta chain, mitochondrial precursor, putative [K02133; EC 7.1.2.2]
- CPC735_070270: ATP synthase gamma chain, mitochondrial precursor, putative [K02136]
- CPC735_070430: ATP synthase delta chain, mitochondrial precursor, putative [K02134]
- CPC735_028110: Mitochondrial ATP synthase epsilon chain family protein [K02135]
- CPC735_064820: ATP synthase oligomycin sensitivity conferral protein, putative [K02137]
- CPC735_074040: ATP synthase subunit 4, mitochondrial precursor, putative [K02127]
- CPC735_012590: ATP synthase D chain, mitochondrial, putative [K02138]
- CPC735_055410: ATP synthase f chain, mitochondrial precursor, putative [K02139]
- CPC735_010740: Mitochondrial ATP synthase g subunit family protein [K02140]
- CPC735_006470: hypothetical protein [K02141]
- CPC735_046600: ATP synthase j chain family protein [K02142]
- CPC735_062720: hypothetical protein [K02143]
- CPC735_029390: vacuolar ATP synthase catalytic subunit A, putative [K02145; EC 7.1.2.2]
- CPC735_068250: Vacuolar ATP synthase subunit B, putative [K02147]
- CPC735_033060: V-ATPase subunit C family protein [K02148]
- CPC735_016170: vacuolar ATP synthase subunit D, putative [K02149]
- CPC735_024480: vacuolar ATP synthase subunit E, putative [K02150]
- CPC735_022150: vacuolar ATP synthase subunit F, putative [K02151]
- CPC735_042080: vacuolar ATP synthase subunit G, putative [K02152]
- CPC735_014320: V-ATPase subunit H family protein [K02144]
- CPC735_049120: vacuolar ATP synthase 98 kDa subunit, putative [K02154]
- CPC735_032040: Vacuolar ATP synthase 16 kDa proteolipid subunit, putative [K02155]
- CPC735_059150: Vacuolar ATP synthase 22 kDa proteolipid subunit, putative [K03661]
- CPC735_007380: Vacuolar ATP synthase subunit d, putative [K02146]
- CPC735_021950: vacuolar ATP synthase subunit H, putative [K02153]
- CPC735_028180: plasma membrane ATPase, putative [K01535; EC 7.1.2.1]
- CPC735_043170: inorganic pyrophosphatase, putative [K01507; EC 3.6.1.1]

Modules complete in this genome:
- NADH dehydrogenase (ubiquinone) Fe-S protein/flavoprotein complex, mitochondria (M00143)
- Succinate dehydrogenase (ubiquinone) (M00148)
